Organism: Thermosynechococcus sichuanensis E542. Proteins placed by automatic annotation (unreviewed entries).

Sub-pathway: thiamine diphosphate from thiamine phosphate
Step 1 of 1: thiamine-phosphate kinase (EC 2.7.4.16). Genes: thiL (D3A95_08735, A0A3B7MBZ7)
  thiamine phosphate + ATP = thiamine diphosphate + ADP [RHEA:15913]

Not placed at a step:
Member: glycine oxidase (EC 1.4.3.19). Genes: thiO (D3A95_08725, A0A7D6ESJ8)
  glycine + O2 + H2O = glyoxylate + H2O2 + NH4(+) [RHEA:11532]
Member: phosphomethylpyrimidine synthase (EC 4.1.99.17). Genes: thiC (D3A95_05670, A0A7D6EXC0)
  5-amino-1-(5-phospho-beta-D-ribosyl)imidazole + S-adenosyl-L-methionine = 4-amino-2-methyl-5-(phosphooxymethyl)pyrimidine + CO + 5'-deoxyadenosine + formate + L-methionine + 3 H(+) [RHEA:24840]
Member: thiazole synthase (EC 2.8.1.10). Genes: thiG (D3A95_09615, A0A3B7MMB8)
  [ThiS sulfur-carrier protein]-C-terminal-Gly-aminoethanethioate + 2-iminoacetate + 1-deoxy-D-xylulose 5-phosphate = [ThiS sulfur-carrier protein]-C-terminal Gly-Gly + 2-[(2R,5Z)-2-carboxy-4-methylthiazol-5(2H)-ylidene]ethyl phosphate + 2 H2O + H(+) [RHEA:26297]

Pathway: thiamine diphosphate biosynthesis (cofactor biosynthesis) in Thermosynechococcus sichuanensis E542.
